L-tryptophan degradation via kynurenine pathway in Paractinoplanes abujensis

Class: Amino-acid degradation. Proteins placed by automatic annotation (unreviewed entries).

Sub-pathway: L-kynurenine from L-tryptophan
Step 1 of 2: tryptophan 2,3-dioxygenase (EC 1.13.11.11). Genes: kynA (BKA14_002835, A0A7W7CQ66), kynA (BKA14_007980, A0A7W7D022)
  L-tryptophan + O2 = N-formyl-L-kynurenine [RHEA:24536]
